MapMan bin: Protein biosynthesis > translation elongation > eEF5 poly-P/G elongation factor activity > regulatory eEF5 hypusination > deoxyhypusine synthase
Species: Oryza brachyantha
Database: MapMan bin assignment (PLAZA 5.0)
Identifier: 17.5.3.2.1
Parent bin: Protein biosynthesis > translation elongation > eEF5 poly-P/G elongation factor activity > regulatory eEF5 hypusination

Genes assigned to this bin (2):
- LOC102711517 (deoxyhypusine synthase-like)
- LOC102708647 (deoxyhypusine synthase-like)
